Type IV secretion system in Promethearchaeum syntrophicum

Genome GCF_008000775.1 (Asgardarchaeota); 1 of 18 orthologous groups present.

- VirB11, Type IV secretion system ATPase VirB11/Archaellum biosynthesis ATPase ArlI/FlaI (COG0630): DSAG12_RS03425 (WP_147661805.1, 690 aa)
Not found in this genome: VirB1 (COG6031), VirB2 (COG3838), VirB3 (COG3702), VirB4 (COG3451), VirB5 (COG6032), VirB6 (COG3704), VirB7 (COG6033), VirB8 (COG3736), VirB9 (COG3504), VirB10 (COG2948), VirD2 (COG3843), VirD4 (COG3505), VirJ (COG3946), TraF (COG4959), TrbD (COG5268), TrbF (COG3701), TrbL (COG3846)
